One subsystem of AGORA2 Fusobacterium periodonticum ATCC 33693, a genome-scale metabolic model of Fusobacterium periodonticum ATCC 33693, version 2.01: 13 reactions and 15 genes.

1. O3-acetyl-L-serine:pyrazole 1-(2-amino-2-carboxyethyl)transferase
   O-Acetyl-L-serine + Pyrazole <=> Acetate + beta-Pyrazol-1-ylalanine + proton  (cytosol)
   Genes: kdsA [WP_005973025.1]

2. aspartate kinase, irreversible
   L-aspartate + ATP => 4-Phospho-L-aspartate + ADP  (cytosol)
   Genes: 546275.3.1335.peg

3. aspartate-semialdehyde dehydrogenase, EC 1.2.1.11
   L-Aspartate 4-semialdehyde + Nicotinamide adenine dinucleotide phosphate + hydrogenphosphate <=> 4-Phospho-L-aspartate + proton + Nicotinamide adenine dinucleotide phosphate - reduced  (cytosol)
   Genes: 546275.3.1331_2.peg

4. glycine cleavage complex, EC 2.1.2.10
   S-Aminomethyldihydrolipoylprotein + 5,6,7,8-Tetrahydrofolate => Dihydrolipolprotein + 5,10-Methylenetetrahydrofolate + Ammonium  (cytosol)
   Genes: purN [WP_005974337.1] or purN [FUSPEROL_RS08990]

5. homoserine dehydrogenase (NADH), EC 1.1.1.3
   L-homoserine + Nicotinamide adenine dinucleotide <=> L-Aspartate 4-semialdehyde + proton + Nicotinamide adenine dinucleotide - reduced  (cytosol)
   Genes: 546275.3.1334.peg

6. homoserine dehydrogenase (NADPH), EC 1.1.1.3
   L-homoserine + Nicotinamide adenine dinucleotide phosphate <=> L-Aspartate 4-semialdehyde + proton + Nicotinamide adenine dinucleotide phosphate - reduced  (cytosol)
   Genes: 546275.3.1334.peg

7. homoserine kinase, EC 2.7.1.39
   ATP + L-homoserine => ADP + proton + O-phosphonato-L-homoserine(2-)  (cytosol)
   Genes: 546275.3.1332_6.peg or 546275.3.82_6.peg

8. Threonine Synthase, EC 4.2.3.1
   Water + O-phosphonato-L-homoserine(2-) => hydrogenphosphate + L-threonine  (cytosol)
   Genes: 546275.3.1333.peg

9. Threonine aldolase
   L-threonine => Acetaldehyde + Glycine  (cytosol)
   Genes: 546275.3.71.peg

10. L-Threonine Deaminase, EC 4.3.1.19
   L-threonine => 2-Oxobutanoate + Ammonium  (cytosol)
   Genes: 546275.3.1297_1.peg or 546275.3.1380_2.peg

11. 3-Phospho-D-glycerateNAD+ 2-oxidoreductase, EC 1.1.1.95
   3-Phospho-D-glycerate + Nicotinamide adenine dinucleotide <=> 3-phosphonatooxypyruvate(3-) + proton + Nicotinamide adenine dinucleotide - reduced  (cytosol)
   Genes: 546275.3.1113.peg

12. Phosphoserine Phosphatase (L-Serine), EC 3.1.3.3
   Water + O-Phospho-L-serine => hydrogenphosphate + L-serine  (cytosol)
   Genes: 546275.3.1650_4.peg or 546275.3.31_4.peg

13. L-Serine-O-sulfate ammonia-lyase (pyruvate-forming)
   Water + L-Serine O-sulfate <=> proton + Ammonium + Pyruvate + sulfate  (cytosol)
   Genes: kal [WP_039984129.1] or kal [FUSPEROL_RS02135]

Subsystem: Glycine, serine, alanine, and threonine metabolism